glycolate and glyoxylate degradation II

Organism: Sphagnum fallax
Source: SfallaxCyc enzyme list, placed on PMN pathways by enzyme name (computationally predicted pathway/genome database)

Reactions in order:
1. an oxidized electron carrier + glycolate => a reduced two electron carrier + glyoxylate (EC 1.1.99.14; GLYCOLATEDEHYDRO-RXN)
   enzyme: glycolate dehydrogenase, encoded by Sphfalx01G082900, Sphfalx02G114300
2. acetyl-CoA + H2O + glyoxylate => H+ + (S)-malate + coenzyme A (EC 2.3.3.9; MALSYN-RXN)
   enzyme: malate synthase A, encoded by Sphfalx12G013900

Genes (3): Sphfalx01G082900, Sphfalx02G114300, Sphfalx12G013900

Identifier: GLYOXDEG-PWY
Synonyms: glyoxylate degradation
Pathway class: Glycolate Degradation
Evidence in the reference record: experimental

Summary (from the reference record of this pathway):
General background: Glycolate as an intermediate of the photorespiration pathway as well as glyoxylate an compound involved in the glyoxylate cycle are compounds that can branch off from those pathways. Both compounds are recycled as carbon and energy source in the glycolate and glyoxylate degradation (this pathway) which channels the metabolism towards the TCA cycle II (plants and fungi), the central component of carbohydrate metabolism. About the pathway: The two reactions of this pathway are embedded in other pathways as well (see photorespiration, glyoxylate cycle). The first step is catalyzed by glycolate dehydrogenase, the enzyme that oxidizes glycolate and forms glyoxylate. It has not been ruled out that the enzyme might be involved in other catalytic activities in vivo as well [PMID 14966218]. The second step is carried out by malate synthase, one of the key enzymes in the glyoxylate cycle. The enzyme has been identified in Arabidopsis and shown to be partially dispensable for lipid utilization and gluconeogenesis in Arabidopsis seedlings [PMID 15272001]. Usually the enzyme participates in storage lipid mobilization in germinating seeds and seedlings of higher plants by catalyzing the condensation of glyoxylate and acetyl coenzyme A to form malate [PMID 2914930].
